MapMan bin: Protein biosynthesis > organelle machinery > plastidial ribosome > large ribosomal subunit proteome
Species: Carpinus fangiana
Database: MapMan bin assignment (PLAZA 5.0)
Identifier: 17.7.2.1
Parent bin: Protein biosynthesis > organelle machinery > plastidial ribosome
Child terms with annotated genes: Protein biosynthesis > organelle machinery > plastidial ribosome > large ribosomal subunit proteome > component psRPL1 (1); Protein biosynthesis > organelle machinery > plastidial ribosome > large ribosomal subunit proteome > component psRPL12 (1); Protein biosynthesis > organelle machinery > plastidial ribosome > large ribosomal subunit proteome > component psRPL14 (1); Protein biosynthesis > organelle machinery > plastidial ribosome > large ribosomal subunit proteome > component psRPL15 (1); Protein biosynthesis > organelle machinery > plastidial ribosome > large ribosomal subunit proteome > component psRPL17 (1); Protein biosynthesis > organelle machinery > plastidial ribosome > large ribosomal subunit proteome > component psRPL18 (1); Protein biosynthesis > organelle machinery > plastidial ribosome > large ribosomal subunit proteome > component psRPL19 (1); Protein biosynthesis > organelle machinery > plastidial ribosome > large ribosomal subunit proteome > component psRPL21 (1); Protein biosynthesis > organelle machinery > plastidial ribosome > large ribosomal subunit proteome > component psRPL22 (1); Protein biosynthesis > organelle machinery > plastidial ribosome > large ribosomal subunit proteome > component psRPL24 (1); Protein biosynthesis > organelle machinery > plastidial ribosome > large ribosomal subunit proteome > component psRPL27 (1); Protein biosynthesis > organelle machinery > plastidial ribosome > large ribosomal subunit proteome > component psRPL28 (1); Protein biosynthesis > organelle machinery > plastidial ribosome > large ribosomal subunit proteome > component psRPL29 (1); Protein biosynthesis > organelle machinery > plastidial ribosome > large ribosomal subunit proteome > component psRPL31 (1); Protein biosynthesis > organelle machinery > plastidial ribosome > large ribosomal subunit proteome > component psRPL34 (1); Protein biosynthesis > organelle machinery > plastidial ribosome > large ribosomal subunit proteome > component psRPL3 (1); Protein biosynthesis > organelle machinery > plastidial ribosome > large ribosomal subunit proteome > component psRPL35 (1); Protein biosynthesis > organelle machinery > plastidial ribosome > large ribosomal subunit proteome > component psPSRP5 (1); Protein biosynthesis > organelle machinery > plastidial ribosome > large ribosomal subunit proteome > component psPSRP6 (1); Protein biosynthesis > organelle machinery > plastidial ribosome > large ribosomal subunit proteome > component psRPL4 (1); Protein biosynthesis > organelle machinery > plastidial ribosome > large ribosomal subunit proteome > component psRPL5 (2); Protein biosynthesis > organelle machinery > plastidial ribosome > large ribosomal subunit proteome > component psRPL6 (1); Protein biosynthesis > organelle machinery > plastidial ribosome > large ribosomal subunit proteome > component psRPL9 (1); Protein biosynthesis > organelle machinery > plastidial ribosome > large ribosomal subunit proteome > component psRPL10 or mtRPL10 (2); Protein biosynthesis > organelle machinery > plastidial ribosome > large ribosomal subunit proteome > component psRPL11 (1)

Protein biosynthesis > organelle machinery > plastidial ribosome > large ribosomal subunit proteome > component psRPL1 (1):
Cfa022637

Protein biosynthesis > organelle machinery > plastidial ribosome > large ribosomal subunit proteome > component psRPL12 (1):
Cfa007412

Protein biosynthesis > organelle machinery > plastidial ribosome > large ribosomal subunit proteome > component psRPL14 (1):
- Cfa021143

Protein biosynthesis > organelle machinery > plastidial ribosome > large ribosomal subunit proteome > component psRPL15 (1):
- Cfa018591

Protein biosynthesis > organelle machinery > plastidial ribosome > large ribosomal subunit proteome > component psRPL17 (1):
- Cfa016984

Protein biosynthesis > organelle machinery > plastidial ribosome > large ribosomal subunit proteome > component psRPL18 (1):
Cfa015763

Protein biosynthesis > organelle machinery > plastidial ribosome > large ribosomal subunit proteome > component psRPL19 (1):
- Cfa012671

Protein biosynthesis > organelle machinery > plastidial ribosome > large ribosomal subunit proteome > component psRPL21 (1):
Cfa013851

Protein biosynthesis > organelle machinery > plastidial ribosome > large ribosomal subunit proteome > component psRPL22 (1):
Cfa007862

Protein biosynthesis > organelle machinery > plastidial ribosome > large ribosomal subunit proteome > component psRPL24 (1):
Cfa020459

Protein biosynthesis > organelle machinery > plastidial ribosome > large ribosomal subunit proteome > component psRPL27 (1):
- Cfa007223

Protein biosynthesis > organelle machinery > plastidial ribosome > large ribosomal subunit proteome > component psRPL28 (1):
- Cfa014753

Protein biosynthesis > organelle machinery > plastidial ribosome > large ribosomal subunit proteome > component psRPL29 (1):
- Cfa002651

Protein biosynthesis > organelle machinery > plastidial ribosome > large ribosomal subunit proteome > component psRPL31 (1):
Cfa013858

Protein biosynthesis > organelle machinery > plastidial ribosome > large ribosomal subunit proteome > component psRPL34 (1):
Cfa000593

Protein biosynthesis > organelle machinery > plastidial ribosome > large ribosomal subunit proteome > component psRPL3 (1):
- Cfa003703

Protein biosynthesis > organelle machinery > plastidial ribosome > large ribosomal subunit proteome > component psRPL35 (1):
- Cfa020783

Protein biosynthesis > organelle machinery > plastidial ribosome > large ribosomal subunit proteome > component psPSRP5 (1):
Cfa019938

Protein biosynthesis > organelle machinery > plastidial ribosome > large ribosomal subunit proteome > component psPSRP6 (1):
Cfa020715

Protein biosynthesis > organelle machinery > plastidial ribosome > large ribosomal subunit proteome > component psRPL4 (1):
- Cfa011659

Protein biosynthesis > organelle machinery > plastidial ribosome > large ribosomal subunit proteome > component psRPL5 (2):
Cfa003882, Cfa021143

Protein biosynthesis > organelle machinery > plastidial ribosome > large ribosomal subunit proteome > component psRPL6 (1):
Cfa014413

Protein biosynthesis > organelle machinery > plastidial ribosome > large ribosomal subunit proteome > component psRPL9 (1):
- Cfa010288

Protein biosynthesis > organelle machinery > plastidial ribosome > large ribosomal subunit proteome > component psRPL10 or mtRPL10 (2):
Cfa001576, Cfa013817

Protein biosynthesis > organelle machinery > plastidial ribosome > large ribosomal subunit proteome > component psRPL11 (1):
- Cfa011892
